L-lysine degradation via saccharopine pathway in Rhodobacter maris

Class: Amino-acid degradation. Proteins placed by automatic annotation (unreviewed entries).

Sub-pathway: glutaryl-CoA from L-lysine
Step 6 of 6: dihydrolipoyllysine-residue succinyltransferase (EC 2.3.1.61). Genes: SAMN05877831_101381 (A0A285RJM4)
  N(6)-[(R)-dihydrolipoyl]-L-lysyl-[protein] + succinyl-CoA = N(6)-[(R)-S(8)-succinyldihydrolipoyl]-L-lysyl-[protein] + CoA [RHEA:15213]
